Pathway: Sesquiterpenoid and triterpenoid biosynthesis - Fusarium verticillioides
KEGG pathway fvr00909
Organism: Fusarium verticillioides (Eukaryotes > Fungi > Ascomycetes > Sordariomycetes)
Derived from the reference map by orthology, which does not show that the pathway is active here.
Class: Metabolism > Metabolism of terpenoids and polyketides

Sesquiterpenoids (C15 terpenoids) are a group of terpenoids consisting of three isoprene units. They are derive from farnesyl diphosphate (FPP) and can be cyclized to produce various skeletal structures. Sesquiterpenoid biosynthesis begins with the loss of diphosphate from FPP under the action of sesquiterpene synthesis enzymes, generating an allylic cation that is highly susceptible to intramolecular attacks. Cyclization of the farnesyl cation may take place onto either of the remaining double bonds with the result that 6-, 10-, or 11-membered rings may be formed. Many sesquiterpenoids have been isolated from plants, fungi, marine organisms, and Streptomyces species. This map shows a few examples of acyclic and cyclic sesquiterpenoids.

Reactions:
- trans,trans-Farnesyl diphosphate => Presqualene diphosphate. 2 trans,trans-Farnesyl diphosphate <=> Diphosphate + Presqualene diphosphate (R00702, EC 2.5.1.21). Catalysed by farnesyl-diphosphate farnesyltransferase: FVEG_03929.
- Presqualene diphosphate => Squalene. Presqualene diphosphate + NADPH + H+ <=> Diphosphate + Squalene + NADP+ (R02872, EC 2.5.1.21). Catalysed by farnesyl-diphosphate farnesyltransferase: FVEG_03929.
- Squalene => (S)-2,3-Epoxysqualene. Squalene + Oxygen + [Reduced NADPH---hemoprotein reductase] <=> (S)-2,3-Epoxysqualene + [Oxidized NADPH---hemoprotein reductase] + H2O (R02874, EC 1.14.14.17). Catalysed by squalene monooxygenase: FVEG_06181.

Compounds on the reference map, across all species:
trans,trans-Farnesyl diphosphate; Squalene; (S)-2,3-Epoxysqualene; (2E,6E)-Farnesol; Pentalenene; Trichodiene; Aristolochene; (2Z,6E)-Farnesol; Presqualene diphosphate; 2-trans,6-trans-Farnesal; PR-toxin; Nivalenol; Tetrahymanol; Diplopterol; Diploptene; delta-Cadinene; Gossypol; alpha-Amyrin; beta-Amyrin; Lupeol; Taraxerol; Costunolide; Capsidiol; beta-Caryophyllene; alpha-Farnesene; beta-Farnesene; Germacrene B; Humulene; Longifolene; Nerolidol; beta-Selinene; Solavetivone; Vetispiradiene; Amorpha-4,11-diene; (+)-Germacrene A; (-)-Germacrene D; (1E,4S,5E,7R)-Germacra-1(10),5-dien-11-ol; (+)-epi-Isozizaene; Geosmin; (S)-beta-Bisabolene; gamma-Bisabolene; gamma-Humulene; (+)-Valencene; (5S)-Albaflavenol; Albaflavenone; (5R)-Albaflavenol; 8-epi-Cedrol; Germacra-1(10),4,11(13)-trien-12-ol; Germacrene A acid; 5-Epiaristolochene; Solavetivol; 24-Hydroxy-beta-amyrin; (+)-alpha-Santalene; (+)-alpha-Barbatene; (+)-delta-Selinene; (3R,6E)-Nerolidol; Germacrene C; (E)-gamma-Bisabolene; (E)-alpha-Bisabolene; (S)-beta-Macrocarpene; cis-Muurola-3,5-diene; Patchoulol; Isomultiflorenol; Cucurbitadienol; Protostadienol; Arabidiol; Dammarenediol-II; Thalianol; Germanicol; Dammara-20,24-diene; Camelliol C; Lupan-3beta,20-diol; (+)-beta-Chamigrene; Parkeol; Pentalen-13-al; (+)-beta-Caryophyllene; (+)-Caryolan-1-ol; 7-epi-alpha-Selinene; 5-epi-alpha-Selinene; Avermitilol; Achilleol B; alpha-seco-Amyrin; Marneral; beta-seco-Amyrin; Tirucalla-7,24-dien-3beta-ol; Baruol; (E)-2-epi-beta-Caryophyllene; (+)-epi-alpha-Bisabolol; (+)-Thujopsene

Related pathways:
- Steroid biosynthesis; Terpenoid backbone biosynthesis
